Methane metabolism in unclassified Ruminococcaceae (metagenomic species pangenome msp_0095)
Subsystem of Gut microbiome atlas model msp_0095, a genome-scale metabolic model of unclassified Ruminococcaceae (metagenomic species pangenome msp_0095). It holds 8 reactions.
The model file names no subsystems; reactions are grouped by the subsystem or pathway that their identifiers have in BiGG, VMH, KEGG or MetaCyc, so a group may be only a fragment of its pathway.

- D-arabino-6-Phospho-hex-3-ulose ⇌ D-fructose-6-phosphate in the cytosol. rxn03644 (EC 5.-.-.-), no gene assigned.
- ATP + D-fructose-6-phosphate → ADP + D-fructose-1,6-bisphosphate in the cytosol. ATP:D-fructose-6-phosphate 1-phosphotransferase (EC 2.7.1.11), no gene assigned.
- H2O + D-fructose-1,6-bisphosphate → Phosphate + H+ + D-fructose-6-phosphate in the cytosol. D-Fructose-1,6-bisphosphate 1-phosphohydrolase (EC 3.1.3.11), no gene assigned.
- D-fructose-1,6-bisphosphate ⇌ Glycerone-phosphate + Glyceraldehyde3-phosphate in the cytosol. D-Fructose-1,6-bisphosphate D-glyceraldehyde-3-phosphate-lyase (EC 4.1.2.13), no gene assigned.
- Coenzyme F420 + H2 → Reduced coenzyme F420 in the cytosol. Hydrogen:(acceptor) oxidoreductase (EC 1.12.98.1), no gene assigned.
- H2O + CO + Oxidizedferredoxin ⇌ CO2 + 3 H+ + Reducedferredoxin in the cytosol. carbon-monoxide,water:ferredoxin oxidoreductase (EC 1.2.7.4), no gene assigned.
- H2O + Formylmethanofuran ⇌ Formate + Methanofuran in the cytosol. rxn07849 (EC 1.2.99.5), no gene assigned.
- NADP + Formate → NADPH + CO2 in the cytosol. Formate:NADP+ oxidoreductase (EC 1.2.1.43), no gene assigned.